Organism: Mycolicibacterium canariasense. Proteins placed by automatic annotation (unreviewed entries).

Sub-pathway: sn-glycerol 3-phosphate from glycerol
Step 1 of 1: glycerol kinase (EC 2.7.1.30). Genes: glpK (RMCC_6236, A0A100WJK3)
  glycerol + ATP = sn-glycerol 3-phosphate + ADP + H(+) [RHEA:21644]

Pathway: glycerol degradation via glycerol kinase pathway (polyol metabolism) in Mycolicibacterium canariasense.
